Pyrimidine biosynthesis in Hankyongella ginsenosidimutans W1-2-3

Genome GCF_005144965.1 (Alphaproteobacteria); 5 of 10 orthologous groups present.

- AllB, Dihydroorotase (COG0044; EC 3.5.2.3): E6W36_RS02980 (WP_222873701.1, 443 aa), E6W36_RS16195 (WP_222873271.1, 413 aa)
  (S)-dihydroorotate + H2O = N-carbamoyl-L-aspartate + H(+)
- PyrD, Dihydroorotate dehydrogenase (COG0167; EC 1.3.5.2): E6W36_RS00880 (WP_222873463.1, 349 aa)
  (S)-dihydroorotate + a quinone = orotate + a quinol
- PyrF, Orotidine-5'-phosphate decarboxylase (COG0284; EC 4.1.1.23): E6W36_RS05930 (WP_222874044.1, 233 aa)
  orotidine 5'-phosphate + H(+) = UMP + CO2
- Adk, Adenylate kinase (COG0563; EC 2.7.4.3): E6W36_RS13235 (WP_222872889.1, 221 aa)
  AMP + ATP = 2 ADP
- Ndk, Nucleoside diphosphate kinase (COG0105; EC 2.7.4.6): E6W36_RS14745 (WP_222873071.1, 140 aa)
  (1) a ribonucleoside 5'-diphosphate + ATP = a ribonucleoside 5'-triphosphate + ADP. (2) a 2'-deoxyribonucleoside 5'-diphosphate + ATP = a 2'-deoxyribonucleoside 5'-triphosphate + ADP
Not found in this genome: PyrB (COG0540), PyrC (COG0418), PyrE (COG0461), PyrH (COG0528), PyrG (COG0504)
